Organism: Brevibacterium casei. Proteins placed by automatic annotation (unreviewed entries).

Sub-pathway: 7,8-diaminononanoate from 8-amino-7-oxononanoate (SAM route)
Step 1 of 1: adenosylmethionine--8-amino-7-oxononanoate transaminase (EC 2.6.1.62). Genes: bioA (I6H47_11575, A0A7T3ZXH8)
  (8S)-8-amino-7-oxononanoate + S-adenosyl-L-methionine = S-adenosyl-4-methylsulfanyl-2-oxobutanoate + (7R,8S)-7,8-diammoniononanoate [RHEA:16861]

Sub-pathway: biotin from 7,8-diaminononanoate
Step 1 of 2: dethiobiotin synthase (EC 6.3.3.3). Genes: bioD (I6H47_11585, A0A7T3ZXL9)
  (7R,8S)-7,8-diammoniononanoate + CO2 + ATP = (4R,5S)-dethiobiotin + ADP + phosphate + 3 H(+) [RHEA:15805]
Step 2 of 2: biotin synthase (EC 2.8.1.6). Genes: bioB (I6H47_11570, A0A7T4DI70)
  (4R,5S)-dethiobiotin + (sulfur carrier)-SH + 2 reduced [2Fe-2S]-[ferredoxin] + 2 S-adenosyl-L-methionine = (sulfur carrier)-H + biotin + 2 5'-deoxyadenosine + 2 L-methionine + 2 oxidized [2Fe-2S]-[ferredoxin] [RHEA:22060]

Pathway: biotin biosynthesis (cofactor biosynthesis) in Brevibacterium casei.
